(R)-mevalonate degradation in Caballeronia fortuita

Class: Metabolic intermediate metabolism. Proteins placed by automatic annotation (unreviewed entries).

Sub-pathway: (S)-3-hydroxy-3-methylglutaryl-CoA from (R)-mevalonate
Step 1 of 1: hydroxymethylglutaryl-CoA reductase (EC 1.1.1.88). Genes: AWB77_01103 (A0A157ZUA5)
  (R)-mevalonate + 2 NAD(+) + CoA = (3S)-3-hydroxy-3-methylglutaryl-CoA + 2 NADH + 2 H(+) [RHEA:14833]
